A KEGG organism pathway
Organism: Mycobacteroides stephanolepidis (Prokaryotes > Bacteria > Actinomycetota > Mycobacteroides)
The steps and any description are KEGG's general ones. This genome's genes are matched to them by orthology.

## Reactions
- 4-Methylbenzyl alcohol => p-Tolualdehyde. 4-Methylbenzyl alcohol + NAD+ <=> p-Tolualdehyde + NADH + H+ (R05282, EC 1.1.1.90). Catalysed by aryl-alcohol dehydrogenase: MSTE_04556.
- 2-Methylbenzyl alcohol => 2-Methylbenzaldehyde. 2-Methylbenzyl alcohol + NAD+ <=> 2-Methylbenzaldehyde + NADH + H+ (R05348, EC 1.1.1.90). Catalysed by aryl-alcohol dehydrogenase: MSTE_04556.
- 3-Methylbenzyl alcohol => 3-Methylbenzaldehyde. 3-Methylbenzyl alcohol + NAD+ <=> 3-Methylbenzaldehyde + NADH + H+ (R05347, EC 1.1.1.90). Catalysed by aryl-alcohol dehydrogenase: MSTE_04556.
- 2-Hydroxy-2,4-pentadienoate => 4-Hydroxy-2-oxopentanoate. 2-Hydroxy-2,4-pentadienoate + H2O <=> 4-Hydroxy-2-oxopentanoate (R02601, EC 4.2.1.80). Catalysed by 2-keto-4-pentenoate hydratase: MSTE_00583.
- 4-Hydroxy-2-oxopentanoate => Pyruvate + Acetaldehyde. Acetaldehyde + Pyruvate <=> 4-Hydroxy-2-oxopentanoate (R00750, EC 4.1.3.39). Catalysed by 4-hydroxy 2-oxovalerate aldolase: MSTE_00585.
- Acetaldehyde <=> Acetyl-CoA. Acetaldehyde + CoA + NAD+ <=> Acetyl-CoA + NADH + H+ (R00228, EC 1.2.1.10). Catalysed by acetaldehyde dehydrogenase: MSTE_00584.

The pathway described above: Xylene degradation - Mycobacteroides stephanolepidis
KEGG pathway mste00622
Class: Metabolism > Xenobiotics biodegradation and metabolism
